L-leucine biosynthesis in Spirosoma sordidisoli

Class: Amino-acid biosynthesis. Proteins placed by automatic annotation (unreviewed entries).

Sub-pathway: L-leucine from 3-methyl-2-oxobutanoate
Step 2 of 4: 3-isopropylmalate dehydratase (EC 4.2.1.33). Genes: leuD (EQG79_25570, A0A4Q2UE29), leuC (EQG79_25565, A0A4Q2UGA6)
  (2R,3S)-3-isopropylmalate = (2S)-2-isopropylmalate [RHEA:32287]
Step 3 of 4: 3-isopropylmalate dehydrogenase (EC 1.1.1.85). Genes: leuB (EQG79_25580, A0A4Q2UIW7)
  (2R,3S)-3-isopropylmalate + NAD(+) = 4-methyl-2-oxopentanoate + CO2 + NADH [RHEA:32271]
Step 4 of 4: branched-chain-amino-acid transaminase (EC 2.6.1.42). Genes: EQG79_15005 (A0A4Q2UH66)
  L-valine + 2-oxoglutarate = 3-methyl-2-oxobutanoate + L-glutamate [RHEA:24813]
  L-isoleucine + 2-oxoglutarate = (S)-3-methyl-2-oxopentanoate + L-glutamate [RHEA:24801]
  L-leucine + 2-oxoglutarate = 4-methyl-2-oxopentanoate + L-glutamate [RHEA:18321]
